Folate biosynthesis in Tetragenococcus halophilus NBRC 12172

Genome GCF_000283615.1 (Bacilli); 3 of 9 orthologous groups present.

- NIF3, GTP cyclohydrolase II (COG0327; EC 3.5.4.16): TEH_RS07270 (WP_014124874.1, 373 aa)
- FolC, Folylpolyglutamate synthase/Dihydrofolate synthase (COG0285; EC 6.3.2.12;EC 6.3.2.17): TEH_RS04700 (WP_014124356.1, 436 aa)
- FolA, Dihydrofolate reductase (COG0262; EC 1.5.1.3): TEH_RS07740 (WP_014124965.1, 162 aa)
Not found in this genome: FolE (COG0302), FolE2 (COG1469), PhoA (COG1785), FolB (COG1539), FolK (COG0801), FolP (COG0294)
